A KEGG organism pathway
Organism: Polymorphospora rubra (Prokaryotes > Bacteria > Actinomycetota > Polymorphospora)
Genes are placed on KEGG's reference pathway by orthology. The organism may not use every step.

## Reaction sequence 1
Step 1: L-Aspartate => 4-Phospho-L-aspartate. ATP + L-Aspartate <=> ADP + 4-Phospho-L-aspartate (R00480, EC 2.7.2.4). Catalysed by aspartate kinase: Prubr_29280.
Step 2: 4-Phospho-L-aspartate => L-Aspartate 4-semialdehyde. L-Aspartate 4-semialdehyde + Orthophosphate + NADP+ <=> 4-Phospho-L-aspartate + NADPH + H+ (R02291, EC 1.2.1.11). Catalysed by aspartate-semialdehyde dehydrogenase: Prubr_09910, asd (Prubr_29290).
Step 3: L-Aspartate 4-semialdehyde <=> L-Homoserine. L-Homoserine + NAD+ <=> L-Aspartate 4-semialdehyde + NADH + H+ (R01773, EC 1.1.1.3). Catalysed by homoserine dehydrogenase: Prubr_37380. Alternatively: L-Homoserine + NADP+ <=> L-Aspartate 4-semialdehyde + NADPH + H+ (R01775, EC 1.1.1.3). Catalysed by homoserine dehydrogenase: Prubr_37380.
Step 4: L-Homoserine => O-Phospho-L-homoserine. ATP + L-Homoserine <=> ADP + O-Phospho-L-homoserine (R01771, EC 2.7.1.39). Catalysed by homoserine kinase: thrB (Prubr_37460).
Step 5: O-Phospho-L-homoserine => L-Threonine. O-Phospho-L-homoserine + H2O <=> L-Threonine + Orthophosphate (R01466, EC 4.2.3.1). Catalysed by threonine synthase: thrC (Prubr_12430), Prubr_30920, Prubr_37390.

## Reaction sequence 2
Step 1: Glycine + Lipoylprotein <=> [Protein]-S8-aminomethyldihydrolipoyllysine + CO2 (R03425, EC 1.4.4.2). Catalysed by glycine cleavage system P protein (glycine dehydrogenase): gcvP (Prubr_61800).
Step 2: [Protein]-S8-aminomethyldihydrolipoyllysine + Tetrahydrofolate <=> Dihydrolipoylprotein + 5,10-Methylenetetrahydrofolate + Ammonia (R04125, EC 2.1.2.10). Catalysed by glycine cleavage system T protein (aminomethyltransferase): gcvT (Prubr_05090).
Step 3: Dihydrolipoylprotein => Lipoylprotein. Dihydrolipoylprotein + NAD+ <=> Lipoylprotein + NADH + H+ (R03815, EC 1.8.1.4). Catalysed by dihydrolipoyl dehydrogenase: pdhD_1 (Prubr_05120).
Step 4: From the substrate of step 2: Glycine + Tetrahydrofolate => Ammonia + 5,10-Methylenetetrahydrofolate. Glycine + Tetrahydrofolate + NAD+ <=> 5,10-Methylenetetrahydrofolate + Ammonia + CO2 + NADH + H+ (R01221, EC 1.4.1.27). Catalysed by glycine cleavage system P protein (glycine dehydrogenase): gcvP; dihydrolipoyl dehydrogenase: pdhD_1; glycine cleavage system T protein (aminomethyltransferase): gcvT; glycine cleavage system H protein: gcvH (Prubr_59570).

## Reaction sequence 3
Step 1: L-Serine + L-Homocysteine => L-Cystathionine. L-Serine + L-Homocysteine <=> L-Cystathionine + H2O (R01290, EC 4.2.1.22). Catalysed by cystathionine beta-synthase: Prubr_14140.
Step 2: L-Cystathionine <=> L-Cysteine. L-Cystathionine + H2O <=> L-Cysteine + Ammonia + 2-Oxobutanoate (R01001, EC 4.4.1.1). Catalysed by cystathionine gamma-lyase: cysA (Prubr_39510).

## Reaction sequence 4 (genes listed for only part of it)
Step 1: Betaine => N,N-Dimethylglycine. Reaction R13016. No gene is listed for this step.
Step 2: N,N-Dimethylglycine => Sarcosine. Reaction R01564 or R01565 or R13028. No gene is listed for this step.
Step 3: Sarcosine => Glycine. Sarcosine + H2O + Oxygen <=> Glycine + Formaldehyde + Hydrogen peroxide (R00610, EC 1.5.3.1). Catalysed by sarcosine oxidase: solA (Prubr_09430).
Step 4: Glycine <=> L-Serine. 5,10-Methylenetetrahydrofolate + Glycine + H2O <=> Tetrahydrofolate + L-Serine (R00945, EC 2.1.2.1). Catalysed by glycine hydroxymethyltransferase: glyA_1 (Prubr_37630), glyA_2 (Prubr_52530), glyA_3 (Prubr_57850).
Step 5: L-Serine => Pyruvate. L-Serine <=> Pyruvate + Ammonia (R00220, EC 4.3.1.17, 4.3.1.19). Catalysed by L-serine dehydratase: sdaA (Prubr_20120); threonine dehydratase: Prubr_14050, Prubr_51190.

## Reaction sequence 5 (genes listed for only part of it)
Step 1: 3-Phospho-D-glycerate <=> 3-Phosphonooxypyruvate. 3-Phospho-D-glycerate + NAD+ <=> 3-Phosphonooxypyruvate + NADH + H+ (R01513, EC 1.1.1.95). Catalysed by D-3-phosphoglycerate dehydrogenase / 2-oxoglutarate reductase: Prubr_06820, Prubr_39080.
Step 2: 3-Phosphonooxypyruvate <=> O-Phospho-L-serine. O-Phospho-L-serine + 2-Oxoglutarate <=> 3-Phosphonooxypyruvate + L-Glutamate (R04173, EC 2.6.1.52). Catalysed by phosphoserine aminotransferase: serC (Prubr_20240).
Step 3: O-Phospho-L-serine => L-Serine. Reaction R00582. No gene is listed for this step.

## Further reactions
* L-Threonine <=> Glycine. L-Threonine <=> Glycine + Acetaldehyde (R00751, EC 4.1.2.48). Catalysed by threonine aldolase: Prubr_04340.
* Glycine => Glyoxylate. Glycine + H2O + Oxygen <=> Glyoxylate + Ammonia + Hydrogen peroxide (R00366, EC 1.4.3.3). Catalysed by D-amino-acid oxidase: Prubr_00970.
* Glycine <=> L-2-Amino-3-oxobutanoic acid. Acetyl-CoA + Glycine <=> CoA + L-2-Amino-3-oxobutanoic acid (R00371, EC 2.3.1.29). Catalysed by glycine C-acetyltransferase: Prubr_71490.
* Glycine <=> L-Allothreonine. L-Allothreonine <=> Glycine + Acetaldehyde (R06171, EC 4.1.2.48). Catalysed by threonine aldolase: Prubr_04340.
* L-Threonine => 2-Oxobutanoate. L-Threonine <=> 2-Oxobutanoate + Ammonia (R00996, EC 4.3.1.19). Catalysed by threonine dehydratase: Prubr_14050, Prubr_51190.
* L-Serine <=> D-Serine (R00589, EC 5.1.1.10). Catalysed by amino-acid racemase: Prubr_71500.
* L-Serine => L-Cysteine. L-Serine + Hydrogen sulfide <=> L-Cysteine + H2O (R00891, EC 4.2.1.22). Catalysed by cystathionine beta-synthase: Prubr_14140.
* L-Serine => Phosphatidylserine. CDP-diacylglycerol + L-Serine <=> CMP + Phosphatidylserine (R01800, EC 2.7.8.8). Catalysed by CDP-diacylglycerol---serine O-phosphatidyltransferase: pssA (Prubr_15040).
* L-Serine => L-Tryptophan. L-Serine + Indoleglycerol phosphate <=> L-Tryptophan + D-Glyceraldehyde 3-phosphate + H2O (R02722, EC 4.2.1.20). Catalysed by tryptophan synthase alpha chain: trpA (Prubr_03270); tryptophan synthase beta chain: trpB_1 (Prubr_03280); tryptophan synthase beta chain: trpB_2 (Prubr_44580).
* D-Glycerate => 2-Phospho-D-glycerate. D-Glycerate + ATP <=> 2-Phospho-D-glycerate + ADP (R08572, EC 2.7.1.165). Catalysed by glycerate 2-kinase: glxK (Prubr_04920).
* 2-Phospho-D-glycerate <=> 3-Phospho-D-glycerate (R01518, EC 5.4.2.11). Catalysed by 2,3-bisphosphoglycerate-dependent phosphoglycerate mutase: gpm_2 (Prubr_31610).

This pathway is Glycine, serine and threonine metabolism - Polymorphospora rubra.
KEGG pathway pry00260
Class: Metabolism > Amino acid metabolism

Serine is derived from 3-phospho-D-glycerate, an intermediate of glycolysis, and glycine is derived from serine. Threonine is an essential amino acid, which animals cannot synthesize. In bacteria and plants, threonine is derived from aspartate.

## Modules complete in this genome
* Cysteine biosynthesis, homocysteine + serine => cysteine (M00338)
* Threonine biosynthesis, aspartate => homoserine => threonine (M00018)
* Glycine cleavage system (M00621)
